Lipoic acid metabolism - Halococcus dombrowskii
KEGG pathway hdo00785
Organism: Halococcus dombrowskii (Prokaryotes > Archaea > Methanobacteriota > Halococcus)
The steps and any description are KEGG's general ones. This genome's genes are matched to them by orthology.
Class: Metabolism > Metabolism of cofactors and vitamins

## Pyruvate oxidation, pyruvate => acetyl-CoA (module M00307, complete in this genome)
1) Pyruvate + Thiamin diphosphate => 2-(alpha-Hydroxyethyl)thiamine diphosphate. Pyruvate + Thiamin diphosphate <=> 2-(alpha-Hydroxyethyl)thiamine diphosphate + CO2 (R00014, EC 1.2.4.1). Catalysed by pyruvate dehydrogenase E1 component subunit alpha: pdhA (MUK72_01210); pyruvate dehydrogenase E1 component subunit beta: MUK72_01215.
2) 2-(alpha-Hydroxyethyl)thiamine diphosphate + Enzyme N6-(lipoyl)lysine <=> [Dihydrolipoyllysine-residue acetyltransferase] S-acetyldihydrolipoyllysine + Thiamin diphosphate (R03270, EC 1.2.4.1). Catalysed by pyruvate dehydrogenase E1 component subunit alpha: pdhA; pyruvate dehydrogenase E1 component subunit beta: MUK72_01215.
3) [Dihydrolipoyllysine-residue acetyltransferase] S-acetyldihydrolipoyllysine => Acetyl-CoA + Enzyme N6-(dihydrolipoyl)lysine. Acetyl-CoA + Enzyme N6-(dihydrolipoyl)lysine <=> CoA + [Dihydrolipoyllysine-residue acetyltransferase] S-acetyldihydrolipoyllysine (R02569, EC 2.3.1.12). Catalysed by pyruvate dehydrogenase E2 component (dihydrolipoyllysine-residue acetyltransferase): MUK72_01220.
  Alternative to steps 1-3: Pyruvate => Acetyl-CoA. Pyruvate + CoA + NAD+ <=> Acetyl-CoA + CO2 + NADH + H+ (R00209, EC 1.2.1.104). Catalysed by pyruvate dehydrogenase E1 component subunit alpha: pdhA; pyruvate dehydrogenase E1 component subunit beta: MUK72_01215; dihydrolipoyl dehydrogenase: lpdA (MUK72_01225), lpdA (MUK72_16255); pyruvate dehydrogenase E2 component (dihydrolipoyllysine-residue acetyltransferase): MUK72_01220. Alternatively: 2 Reduced ferredoxin + Acetyl-CoA + CO2 + 2 H+ <=> 2 Oxidized ferredoxin + Pyruvate + CoA (R01196, EC 1.2.7.1). Catalysed by pyruvate ferredoxin oxidoreductase alpha subunit: MUK72_06455, MUK72_12885; pyruvate ferredoxin oxidoreductase beta subunit: MUK72_06460, MUK72_12880.
4) Enzyme N6-(dihydrolipoyl)lysine <=> Enzyme N6-(lipoyl)lysine. Enzyme N6-(dihydrolipoyl)lysine + NAD+ <=> Enzyme N6-(lipoyl)lysine + NADH + H+ (R07618, EC 1.8.1.4). Catalysed by dihydrolipoyl dehydrogenase: lpdA.

## Glycine cleavage system (module M00621, complete in this genome)
1) Glycine + Lipoylprotein <=> [Protein]-S8-aminomethyldihydrolipoyllysine + CO2 (R03425, EC 1.4.4.2). Catalysed by glycine cleavage system P protein (glycine dehydrogenase) subunit 1: gcvPA (MUK72_05780); glycine cleavage system P protein (glycine dehydrogenase) subunit 2: gcvPB (MUK72_05785).
2) [Protein]-S8-aminomethyldihydrolipoyllysine + Tetrahydrofolate <=> Dihydrolipoylprotein + 5,10-Methylenetetrahydrofolate + Ammonia (R04125, EC 2.1.2.10). Catalysed by glycine cleavage system T protein (aminomethyltransferase): MUK72_03700, gcvT (MUK72_05770).
3) Dihydrolipoylprotein <=> Lipoylprotein. Dihydrolipoylprotein + NAD+ <=> Lipoylprotein + NADH + H+ (R03815, EC 1.8.1.4). Catalysed by dihydrolipoyl dehydrogenase: lpdA.
4) From the substrate of step 2: Glycine + Tetrahydrofolate => Ammonia + 5,10-Methylenetetrahydrofolate. Glycine + Tetrahydrofolate + NAD+ <=> 5,10-Methylenetetrahydrofolate + Ammonia + CO2 + NADH + H+ (R01221, EC 1.4.1.27). Catalysed by glycine cleavage system P protein (glycine dehydrogenase) subunit 1: gcvPA; glycine cleavage system P protein (glycine dehydrogenase) subunit 2: gcvPB; dihydrolipoyl dehydrogenase: lpdA; glycine cleavage system T protein (aminomethyltransferase): MUK72_03700, gcvT; glycine cleavage system H protein: gcvH (MUK72_05775).

## Lipoic acid biosynthesis, plants and bacteria, octanoyl-ACP => dihydrolipoyl-E2/H (module M00881, partly present)
1) Octanoyl-[acp] => [Lipoyl-carrier protein E2]-N6-octanoyl-L-lysine. Reaction R12427. No gene is listed for this step.
2) [Lipoyl-carrier protein E2]-N6-octanoyl-L-lysine => Enzyme N6-(dihydrolipoyl)lysine. [Lipoyl-carrier protein E2]-N6-octanoyl-L-lysine + [Fe-S] cluster scaffold protein carrying a [4Fe-4S]2+ cluster + 2 S-Adenosyl-L-methionine + 2 Reduced [2Fe-2S] ferredoxin + 8 H+ <=> Enzyme N6-(dihydrolipoyl)lysine + [Fe-S] cluster scaffold protein + 2 Hydrogen sulfide + 4 Fe2+ + 2 L-Methionine + 2 5'-Deoxyadenosine + 2 Oxidized [2Fe-2S] ferredoxin (R12423, EC 2.8.1.8). Catalysed by lipoyl synthase: lipA (MUK72_01200).
3) From the substrate of step 1: Octanoyl-[acp] => [Glycine cleavage system H]-N6-octanoyl-L-lysine. Reaction R12428. No gene is listed for this step.
4) [Glycine cleavage system H]-N6-octanoyl-L-lysine => Dihydrolipoylprotein. [Glycine cleavage system H]-N6-octanoyl-L-lysine + [Fe-S] cluster scaffold protein carrying a [4Fe-4S]2+ cluster + 2 S-Adenosyl-L-methionine + 2 Reduced [2Fe-2S] ferredoxin + 8 H+ <=> Dihydrolipoylprotein + [Fe-S] cluster scaffold protein + 2 Hydrogen sulfide + 4 Fe2+ + 2 L-Methionine + 2 5'-Deoxyadenosine + 2 Oxidized [2Fe-2S] ferredoxin (R12424, EC 2.8.1.8). Catalysed by lipoyl synthase: lipA.

## Further reactions
  Dihydrolipoylprotein => Enzyme N6-(dihydrolipoyl)lysine. Dihydrolipoylprotein + Lipoyl-carrier protein E2 <=> Glycine cleavage system H + Enzyme N6-(dihydrolipoyl)lysine (R12432, EC 2.3.1.204). Catalysed by lipoyl-[GcvH]:protein N-lipoyltransferase: MUK72_00950.
  (R)-Lipoate => Lipoyl-AMP. ATP + (R)-Lipoate <=> Diphosphate + Lipoyl-AMP (R07770, EC 6.3.1.20). Catalysed by lipoate---protein ligase: MUK72_04920, MUK72_06050.
  Octanoic acid => [Lipoyl-carrier protein E2]-N6-octanoyl-L-lysine. ATP + Octanoic acid + Lipoyl-carrier protein E2 <=> [Lipoyl-carrier protein E2]-N6-octanoyl-L-lysine + AMP + Diphosphate (R12429, EC 6.3.1.20). Catalysed by lipoate---protein ligase: MUK72_04920, MUK72_06050.
  (R)-Lipoate => Lipoylprotein. ATP + (R)-Lipoate + Glycine cleavage system H <=> Lipoylprotein + AMP + Diphosphate (R12433, EC 6.3.1.20). Catalysed by lipoate---protein ligase: MUK72_04920, MUK72_06050.
  Dihydrolipoate => Dihydrolipoyl-AMP. ATP + Dihydrolipoate <=> Dihydrolipoyl-AMP + Diphosphate (R12434). Catalysed by lipoate---protein ligase: MUK72_04920, MUK72_06050.
  (R)-Lipoate => Enzyme N6-(lipoyl)lysine. ATP + (R)-Lipoate + Lipoyl-carrier protein E2 <=> Enzyme N6-(lipoyl)lysine + AMP + Diphosphate (R12449, EC 6.3.1.20). Catalysed by lipoate---protein ligase: MUK72_04920, MUK72_06050.

## Modules complete in this genome
  Glycine cleavage system (M00621)
  Pyruvate oxidation, pyruvate => acetyl-CoA (M00307)
